L-isoleucine biosynthesis in Pseudomethylobacillus aquaticus

Class: Amino-acid biosynthesis. Proteins placed by automatic annotation (unreviewed entries).

Sub-pathway: 2-oxobutanoate from L-threonine
Step 1 of 1: threonine ammonia-lyase (EC 4.3.1.19). Genes: ilvA (ED236_08630, A0A3N0UZ02)
  L-threonine = 2-oxobutanoate + NH4(+) [RHEA:22108]

Sub-pathway: 2-oxobutanoate from pyruvate
Step 1 of 3: (R)-citramalate synthase (EC 2.3.3.21). Genes: ED236_01375 (A0A3N0V6D3)
  pyruvate + acetyl-CoA + H2O = (3R)-citramalate + CoA + H(+) [RHEA:19045]

Sub-pathway: L-isoleucine from 2-oxobutanoate
Step 1 of 4: acetolactate synthase (EC 2.2.1.6). Genes: ED236_06240 (A0A3N0V3W1), ilvN (ED236_06235, A0A3N0V3X6)
  2 pyruvate + H(+) = (2S)-2-acetolactate + CO2 [RHEA:25249]
Step 2 of 4: ketol-acid reductoisomerase (NADP(+)) (EC 1.1.1.86); ketol-acid reductoisomerase [NAD(P)(+)] (EC 1.1.1.383). Genes: ilvC (ED236_06230, A0A3N0V3A1)
  (2R)-2,3-dihydroxy-3-methylbutanoate + NADP(+) = (2S)-2-acetolactate + NADPH + H(+) [RHEA:22068]
  (2R,3R)-2,3-dihydroxy-3-methylpentanoate + NADP(+) = (S)-2-ethyl-2-hydroxy-3-oxobutanoate + NADPH + H(+) [RHEA:13493]
Step 3 of 4: dihydroxy-acid dehydratase (EC 4.2.1.9). Genes: ilvD (ED236_07850, A0A3N0V1A3)
  (2R,3R)-2,3-dihydroxy-3-methylpentanoate = (S)-3-methyl-2-oxopentanoate + H2O [RHEA:27694]
  (2R)-2,3-dihydroxy-3-methylbutanoate = 3-methyl-2-oxobutanoate + H2O [RHEA:24809]
Step 4 of 4: branched-chain-amino-acid transaminase (EC 2.6.1.42). Genes: ilvE (ED236_11285, A0A3N0UVL5)
  L-isoleucine + 2-oxoglutarate = (S)-3-methyl-2-oxopentanoate + L-glutamate [RHEA:24801]
  L-leucine + 2-oxoglutarate = 4-methyl-2-oxopentanoate + L-glutamate [RHEA:18321]
  L-valine + 2-oxoglutarate = 3-methyl-2-oxobutanoate + L-glutamate [RHEA:24813]
